Organism: Eucalyptus grandis
Source: MapMan bin assignment (PLAZA 5.0)

Genes assigned to this bin (1):
- LOC104437941 (spermine synthase)

MapMan bin: Polyamine metabolism > spermidine biosynthesis > spermine synthase
Identifier: 8.2.3
Parent bin: Polyamine metabolism > spermidine biosynthesis
